Fatty acid synthesis in Eggerthella lenta AB8n2
Subsystem of AGORA2 Eggerthella lenta AB8n2, a genome-scale metabolic model of Eggerthella lenta AB8n2, version 2.01. It holds 96 reactions and 28 genes.

1. 3-oxoacyl-[acyl-carrier-protein] synthase (n-C10:0), EC 2.3.1.41
   proton + Malonyl-[acyl-carrier protein] + Octanoyl-ACP (n-C8:0ACP) => 3-Oxodecanoyl-[acyl-carrier protein] + acyl carrier protein + Carbon dioxide  (cytosol)
   Genes: ((Eggerthella_lenta_AB8n2.CDS.1133 or Eggerthella_lenta_AB8n2.CDS.1133_CDS) and (Eggerthella_lenta_AB8n2.CDS.1603 or Eggerthella_lenta_AB8n2.CDS.1603_CDS)) or (Eggerthella_lenta_AB8n2.CDS.2988_CDS or Eggerthella_lenta_AB8n2.CDS.2988)

2. 3-oxoacyl-[acyl-carrier-protein] reductase (n-C10:0), EC 1.1.1.100
   3-Oxodecanoyl-[acyl-carrier protein] + proton + Nicotinamide adenine dinucleotide phosphate - reduced <=> (R)-3-Hydroxydecanoyl-[acyl-carrier protein] + Nicotinamide adenine dinucleotide phosphate  (cytosol)
   Genes: Eggerthella_lenta_AB8n2.CDS.1602 or Eggerthella_lenta_AB8n2.CDS.521_CDS or Eggerthella_lenta_AB8n2.CDS.1052_CDS or Eggerthella_lenta_AB8n2.CDS.1602_CDS or Eggerthella_lenta_AB8n2.CDS.1052 or Eggerthella_lenta_AB8n2.CDS.521

3. 10-methyl-undecanoyl-ACPmalonyl-[acyl-carrier-protein] C-acyltransferase (decarboxylating), EC 2.3.1.41
   10-methyl-undecanoyl-ACP + proton + Malonyl-[acyl-carrier protein] => 12-methyl-3-oxo-tridecanoyl-ACP + acyl carrier protein + Carbon dioxide  (cytosol)
   Genes: (Eggerthella_lenta_AB8n2.CDS.1603 or Eggerthella_lenta_AB8n2.CDS.1603_CDS) and (Eggerthella_lenta_AB8n2.CDS.1133_CDS or Eggerthella_lenta_AB8n2.CDS.1133)

4. 12-methyl-3-oxo-tridecanoyl-ACPNADP+ oxidoreductase, EC 1.1.1.100
   12-methyl-3-oxo-tridecanoyl-ACP + proton + Nicotinamide adenine dinucleotide phosphate - reduced <=> 12-methyl-3-hydroxy-tridecanoyl-ACP + Nicotinamide adenine dinucleotide phosphate  (cytosol)
   Genes: Eggerthella_lenta_AB8n2.CDS.521 or Eggerthella_lenta_AB8n2.CDS.1052 or Eggerthella_lenta_AB8n2.CDS.521_CDS or Eggerthella_lenta_AB8n2.CDS.1602 or Eggerthella_lenta_AB8n2.CDS.1052_CDS or Eggerthella_lenta_AB8n2.CDS.1602_CDS

5. 3-oxoacyl-[acyl-carrier-protein] synthase (n-C12:0), EC 2.3.1.41
   Decanoyl-ACP (n-C10:0ACP) + proton + Malonyl-[acyl-carrier protein] => 3-Oxododecanoyl-[acyl-carrier protein] + acyl carrier protein + Carbon dioxide  (cytosol)
   Genes: ((Eggerthella_lenta_AB8n2.CDS.1133_CDS or Eggerthella_lenta_AB8n2.CDS.1133) and (Eggerthella_lenta_AB8n2.CDS.1603 or Eggerthella_lenta_AB8n2.CDS.1603_CDS)) or (Eggerthella_lenta_AB8n2.CDS.2988_CDS or Eggerthella_lenta_AB8n2.CDS.2988)

6. 3-oxoacyl-[acyl-carrier-protein] reductase (n-C12:0), EC 1.1.1.100
   3-Oxododecanoyl-[acyl-carrier protein] + proton + Nicotinamide adenine dinucleotide phosphate - reduced <=> (R)-3-Hydroxydodecanoyl-[acyl-carrier protein] + Nicotinamide adenine dinucleotide phosphate  (cytosol)
   Genes: Eggerthella_lenta_AB8n2.CDS.521 or Eggerthella_lenta_AB8n2.CDS.1052 or Eggerthella_lenta_AB8n2.CDS.1602 or Eggerthella_lenta_AB8n2.CDS.521_CDS or Eggerthella_lenta_AB8n2.CDS.1052_CDS or Eggerthella_lenta_AB8n2.CDS.1602_CDS

7. 12-methyl-tridecanoyl-ACPmalonyl-[acyl-carrier-protein] C-acyltransferase (decarboxylating), EC 2.3.1.41
   12-methyl-tridecanoyl-ACP + proton + Malonyl-[acyl-carrier protein] => 14-methyl-3-oxo-pentadecanoyl-ACP + acyl carrier protein + Carbon dioxide  (cytosol)
   Genes: (Eggerthella_lenta_AB8n2.CDS.1603 or Eggerthella_lenta_AB8n2.CDS.1603_CDS) and (Eggerthella_lenta_AB8n2.CDS.1133_CDS or Eggerthella_lenta_AB8n2.CDS.1133)

8. 14-methyl-3-oxo-pentadecanoyl-ACPNADP+ oxidoreductase, EC 1.1.1.100
   14-methyl-3-oxo-pentadecanoyl-ACP + proton + Nicotinamide adenine dinucleotide phosphate - reduced <=> 14-methyl-3-hydroxy-pentadecanoyl-ACP + Nicotinamide adenine dinucleotide phosphate  (cytosol)
   Genes: Eggerthella_lenta_AB8n2.CDS.1602_CDS or Eggerthella_lenta_AB8n2.CDS.1052_CDS or Eggerthella_lenta_AB8n2.CDS.1602 or Eggerthella_lenta_AB8n2.CDS.521_CDS or Eggerthella_lenta_AB8n2.CDS.521 or Eggerthella_lenta_AB8n2.CDS.1052

9. 3-oxoacyl-[acyl-carrier-protein] synthase (n-C14:0), EC 2.3.1.41
   Dodecanoyl-ACP (n-C12:0ACP) + proton + Malonyl-[acyl-carrier protein] => 3-Oxotetradecanoyl-[acyl-carrier protein] + acyl carrier protein + Carbon dioxide  (cytosol)
   Genes: ((Eggerthella_lenta_AB8n2.CDS.1133_CDS or Eggerthella_lenta_AB8n2.CDS.1133) and (Eggerthella_lenta_AB8n2.CDS.1603 or Eggerthella_lenta_AB8n2.CDS.1603_CDS)) or (Eggerthella_lenta_AB8n2.CDS.2988_CDS or Eggerthella_lenta_AB8n2.CDS.2988)

10. 3-oxoacyl-[acyl-carrier-protein] reductase (n-C14:0), EC 1.1.1.100
   3-Oxotetradecanoyl-[acyl-carrier protein] + proton + Nicotinamide adenine dinucleotide phosphate - reduced <=> (R)-3-Hydroxytetradecanoyl-[acyl-carrier protein] + Nicotinamide adenine dinucleotide phosphate  (cytosol)
   Genes: Eggerthella_lenta_AB8n2.CDS.1602 or Eggerthella_lenta_AB8n2.CDS.521_CDS or Eggerthella_lenta_AB8n2.CDS.1052_CDS or Eggerthella_lenta_AB8n2.CDS.1602_CDS or Eggerthella_lenta_AB8n2.CDS.1052 or Eggerthella_lenta_AB8n2.CDS.521

11. 3-oxoacyl-[acyl-carrier-protein] synthase (n-C16:0), EC 2.3.1.41
   proton + Malonyl-[acyl-carrier protein] + Myristoyl-ACP (n-C14:0ACP) => 3-Oxohexadecanoyl-[acyl-carrier protein] + acyl carrier protein + Carbon dioxide  (cytosol)
   Genes: ((Eggerthella_lenta_AB8n2.CDS.1603 or Eggerthella_lenta_AB8n2.CDS.1603_CDS) and (Eggerthella_lenta_AB8n2.CDS.1133 or Eggerthella_lenta_AB8n2.CDS.1133_CDS)) or (Eggerthella_lenta_AB8n2.CDS.2988_CDS or Eggerthella_lenta_AB8n2.CDS.2988)

12. 3-oxoacyl-[acyl-carrier-protein] reductase (n-C16:0), EC 1.1.1.100
   3-Oxohexadecanoyl-[acyl-carrier protein] + proton + Nicotinamide adenine dinucleotide phosphate - reduced <=> R-3-hydroxypalmitoyl-[acyl-carrier protein] + Nicotinamide adenine dinucleotide phosphate  (cytosol)
   Genes: Eggerthella_lenta_AB8n2.CDS.1052_CDS or Eggerthella_lenta_AB8n2.CDS.1602 or Eggerthella_lenta_AB8n2.CDS.521_CDS or Eggerthella_lenta_AB8n2.CDS.1602_CDS or Eggerthella_lenta_AB8n2.CDS.1052 or Eggerthella_lenta_AB8n2.CDS.521

13. 3-oxoacyl-[acyl-carrier-protein] synthase (n-C18:0), EC 2.3.1.41
   proton + Malonyl-[acyl-carrier protein] + Palmitoyl-ACP (n-C16:0ACP) => 3-Oxooctadecanoyl-[acyl-carrier protein] + acyl carrier protein + Carbon dioxide  (cytosol)
   Genes: (Eggerthella_lenta_AB8n2.CDS.1133_CDS or Eggerthella_lenta_AB8n2.CDS.1133) and (Eggerthella_lenta_AB8n2.CDS.1603_CDS or Eggerthella_lenta_AB8n2.CDS.1603)

14. 3-oxoacyl-[acyl-carrier-protein] reductase (n-C18:0), EC 1.1.1.100
   3-Oxooctadecanoyl-[acyl-carrier protein] + proton + Nicotinamide adenine dinucleotide phosphate - reduced <=> (R)-3-Hydroxyoctadecanoyl-[acyl-carrier protein] + Nicotinamide adenine dinucleotide phosphate  (cytosol)
   Genes: Eggerthella_lenta_AB8n2.CDS.521 or Eggerthella_lenta_AB8n2.CDS.1052 or Eggerthella_lenta_AB8n2.CDS.521_CDS or Eggerthella_lenta_AB8n2.CDS.1602 or Eggerthella_lenta_AB8n2.CDS.1052_CDS or Eggerthella_lenta_AB8n2.CDS.1602_CDS

15. 2-methylpropionyl-ACPmalonyl-[acyl-carrier-protein] C-acyltransferase (decarboxylating), EC 2.3.1.41
   2-methylpropionyl-ACP,isobutyryl-ACP + proton + Malonyl-[acyl-carrier protein] => 4-methyl-3-oxo-pentanoyl-ACP + acyl carrier protein + Carbon dioxide  (cytosol)
   Genes: (Eggerthella_lenta_AB8n2.CDS.1133 or Eggerthella_lenta_AB8n2.CDS.1133_CDS) and (Eggerthella_lenta_AB8n2.CDS.1603 or Eggerthella_lenta_AB8n2.CDS.1603_CDS)

16. 4-methyl-3-oxo-pentanoyl-ACPNADP+ oxidoreductase, EC 1.1.1.100
   4-methyl-3-oxo-pentanoyl-ACP + proton + Nicotinamide adenine dinucleotide phosphate - reduced <=> 4-methyl-3-hydroxy-pentanoyl-ACP + Nicotinamide adenine dinucleotide phosphate  (cytosol)
   Genes: Eggerthella_lenta_AB8n2.CDS.1602_CDS or Eggerthella_lenta_AB8n2.CDS.1052_CDS or Eggerthella_lenta_AB8n2.CDS.521_CDS or Eggerthella_lenta_AB8n2.CDS.1602 or Eggerthella_lenta_AB8n2.CDS.1052 or Eggerthella_lenta_AB8n2.CDS.521

17. 3-methylbutanoyl-ACPmalonyl-[acyl-carrier-protein] C-acyltransferase (decarboxylating), EC 2.3.1.41
   3-methylbutanoyl-ACP,isovaleryl-ACP + proton + Malonyl-[acyl-carrier protein] => 5-methyl-3-oxo-hexanoyl-ACP + acyl carrier protein + Carbon dioxide  (cytosol)
   Genes: (Eggerthella_lenta_AB8n2.CDS.1133_CDS or Eggerthella_lenta_AB8n2.CDS.1133) and (Eggerthella_lenta_AB8n2.CDS.1603 or Eggerthella_lenta_AB8n2.CDS.1603_CDS)

18. 5-methyl-3-oxo-hexanoyl-ACPNADP+ oxidoreductase, EC 1.1.1.100
   5-methyl-3-oxo-hexanoyl-ACP + proton + Nicotinamide adenine dinucleotide phosphate - reduced <=> 5-methyl-3-hydroxy-hexanoyl-ACP + Nicotinamide adenine dinucleotide phosphate  (cytosol)
   Genes: Eggerthella_lenta_AB8n2.CDS.521 or Eggerthella_lenta_AB8n2.CDS.1052 or Eggerthella_lenta_AB8n2.CDS.1602_CDS or Eggerthella_lenta_AB8n2.CDS.1052_CDS or Eggerthella_lenta_AB8n2.CDS.1602 or Eggerthella_lenta_AB8n2.CDS.521_CDS

19. 5-methyl-3-hydroxy-hexanoyl-ACP hydro-lyase, EC 4.2.1.59
   5-methyl-3-hydroxy-hexanoyl-ACP => 5-methyl-trans-hex-2-enoyl-ACP + Water  (cytosol)

20. 5mthex2eACP[c][e]:nad[c]P+ oxidoreductase (A-specific), EC 1.3.1.10
   5-methyl-trans-hex-2-enoyl-ACP + proton + Nicotinamide adenine dinucleotide phosphate - reduced => 5-methyl-hexanoyl-ACP + Nicotinamide adenine dinucleotide phosphate  (cytosol)

21. 5-methyl-hexanoyl-ACPmalonyl-[acyl-carrier-protein] C-acyltransferase (decarboxylating), EC 2.3.1.41
   5-methyl-hexanoyl-ACP + proton + Malonyl-[acyl-carrier protein] => 7-methyl-3-oxo-octanoyl-ACP + acyl carrier protein + Carbon dioxide  (cytosol)
   Genes: (Eggerthella_lenta_AB8n2.CDS.1603 or Eggerthella_lenta_AB8n2.CDS.1603_CDS) and (Eggerthella_lenta_AB8n2.CDS.1133 or Eggerthella_lenta_AB8n2.CDS.1133_CDS)

22. 7-methyl-3-oxo-octanoyl-ACPNADP+ oxidoreductase, EC 1.1.1.100
   7-methyl-3-oxo-octanoyl-ACP + proton + Nicotinamide adenine dinucleotide phosphate - reduced <=> 7-methyl-3-hydroxy-octanoyl-ACP + Nicotinamide adenine dinucleotide phosphate  (cytosol)
   Genes: Eggerthella_lenta_AB8n2.CDS.1602_CDS or Eggerthella_lenta_AB8n2.CDS.1052_CDS or Eggerthella_lenta_AB8n2.CDS.521_CDS or Eggerthella_lenta_AB8n2.CDS.1602 or Eggerthella_lenta_AB8n2.CDS.521 or Eggerthella_lenta_AB8n2.CDS.1052

23. 7-methyl-3-hydroxy-octanoyl-ACP hydro-lyase, EC 4.2.1.59
   7-methyl-3-hydroxy-octanoyl-ACP => 7-methyl-trans-oct-2-enoyl-ACP + Water  (cytosol)

24. 7mtoct2eACP[c][e]:nad[c]P+ oxidoreductase (A-specific), EC 1.3.1.10
   7-methyl-trans-oct-2-enoyl-ACP + proton + Nicotinamide adenine dinucleotide phosphate - reduced => 7-methyl-octanoyl-ACP + Nicotinamide adenine dinucleotide phosphate  (cytosol)

25. 7-methyl-octanoyl-ACPmalonyl-[acyl-carrier-protein] C-acyltransferase (decarboxylating), EC 2.3.1.41
   7-methyl-octanoyl-ACP + proton + Malonyl-[acyl-carrier protein] => 9-methyl-3-oxo-decanoyl-ACP + acyl carrier protein + Carbon dioxide  (cytosol)
   Genes: (Eggerthella_lenta_AB8n2.CDS.1603 or Eggerthella_lenta_AB8n2.CDS.1603_CDS) and (Eggerthella_lenta_AB8n2.CDS.1133_CDS or Eggerthella_lenta_AB8n2.CDS.1133)

26. 9-methyl-3-oxo-decanoyl-ACPNADP+ oxidoreductase, EC 1.1.1.100
   9-methyl-3-oxo-decanoyl-ACP + proton + Nicotinamide adenine dinucleotide phosphate - reduced <=> 9-methyl-3-hydroxy-decanoyl-ACP + Nicotinamide adenine dinucleotide phosphate  (cytosol)
   Genes: Eggerthella_lenta_AB8n2.CDS.521 or Eggerthella_lenta_AB8n2.CDS.1052 or Eggerthella_lenta_AB8n2.CDS.521_CDS or Eggerthella_lenta_AB8n2.CDS.1602 or Eggerthella_lenta_AB8n2.CDS.1052_CDS or Eggerthella_lenta_AB8n2.CDS.1602_CDS

27. 9-methyl-3-hydroxy-decanoyl-ACP hydro-lyase, EC 4.2.1.59
   9-methyl-3-hydroxy-decanoyl-ACP => 9-methyl-trans-dec-2-enoyl-ACP + Water  (cytosol)

28. 9-methyl-trans-dec-2-enoyl-ACPNAD+ oxidoreductase (A-specific), EC 1.3.1.9
   9-methyl-trans-dec-2-enoyl-ACP + proton + Nicotinamide adenine dinucleotide - reduced => 9-methyl-decanoyl-ACP + Nicotinamide adenine dinucleotide  (cytosol)

29. 9-methyl-decanoyl-ACPmalonyl-[acyl-carrier-protein] C-acyltransferase (decarboxylating), EC 2.3.1.41
   9-methyl-decanoyl-ACP + proton + Malonyl-[acyl-carrier protein] => 11-methyl-3-oxo-dodecanoyl-ACP + acyl carrier protein + Carbon dioxide  (cytosol)
   Genes: (Eggerthella_lenta_AB8n2.CDS.1133 or Eggerthella_lenta_AB8n2.CDS.1133_CDS) and (Eggerthella_lenta_AB8n2.CDS.1603_CDS or Eggerthella_lenta_AB8n2.CDS.1603)

30. 11-methyl-3-oxo-dodecanoyl-ACPNADP+ oxidoreductase, EC 1.1.1.100
   11-methyl-3-oxo-dodecanoyl-ACP + proton + Nicotinamide adenine dinucleotide phosphate - reduced <=> 11-methyl-3-hydroxy-dodecanoyl-ACP + Nicotinamide adenine dinucleotide phosphate  (cytosol)
   Genes: Eggerthella_lenta_AB8n2.CDS.1052_CDS or Eggerthella_lenta_AB8n2.CDS.1602 or Eggerthella_lenta_AB8n2.CDS.521_CDS or Eggerthella_lenta_AB8n2.CDS.1602_CDS or Eggerthella_lenta_AB8n2.CDS.1052 or Eggerthella_lenta_AB8n2.CDS.521

31. 11-methyl-3-hydroxy-dodecanoyl-ACP hydro-lyase, EC 4.2.1.59
   11-methyl-3-hydroxy-dodecanoyl-ACP => 11-methyl-trans-dodec-2-enoyl-ACP + Water  (cytosol)

32. 11-methyl-trans-dodec-2-enoyl-ACPNAD+ oxidoreductase (A-specific), EC 1.3.1.9
   11-methyl-trans-dodec-2-enoyl-ACP + proton + Nicotinamide adenine dinucleotide - reduced => 11-methyl-dodecanoyl-ACP + Nicotinamide adenine dinucleotide  (cytosol)

33. 11-methyl-dodecanoyl-ACPmalonyl-[acyl-carrier-protein] C-acyltransferase (decarboxylating), EC 2.3.1.41
   11-methyl-dodecanoyl-ACP + proton + Malonyl-[acyl-carrier protein] => 13-methyl-3-oxo-tetra-decanoyl-ACP + acyl carrier protein + Carbon dioxide  (cytosol)
   Genes: (Eggerthella_lenta_AB8n2.CDS.1133 or Eggerthella_lenta_AB8n2.CDS.1133_CDS) and (Eggerthella_lenta_AB8n2.CDS.1603_CDS or Eggerthella_lenta_AB8n2.CDS.1603)

34. 13-methyl-3-oxo-tetra-decanoyl-ACPNADP+ oxidoreductase, EC 1.1.1.100
   13-methyl-3-oxo-tetra-decanoyl-ACP + proton + Nicotinamide adenine dinucleotide phosphate - reduced <=> 13-methyl-3-hydroxy-tetra-decanoyl-ACP + Nicotinamide adenine dinucleotide phosphate  (cytosol)
   Genes: Eggerthella_lenta_AB8n2.CDS.1602_CDS or Eggerthella_lenta_AB8n2.CDS.1052_CDS or Eggerthella_lenta_AB8n2.CDS.1602 or Eggerthella_lenta_AB8n2.CDS.521_CDS or Eggerthella_lenta_AB8n2.CDS.521 or Eggerthella_lenta_AB8n2.CDS.1052

35. 13-methyl-3-hydroxy-tetra-decanoyl-ACP hydro-lyase, EC 4.2.1.59
   13-methyl-3-hydroxy-tetra-decanoyl-ACP => 13-methyl-trans-tetra-dec-2-enoyl-ACP + Water  (cytosol)

36. 13-methyl-trans-tetra-dec-2-enoyl-ACPNAD+ oxidoreductase (A-specific), EC 1.3.1.9
   13-methyl-trans-tetra-dec-2-enoyl-ACP + proton + Nicotinamide adenine dinucleotide - reduced => 13-methyl-tetra-decanoyl-ACP + Nicotinamide adenine dinucleotide  (cytosol)

37. 13-methyl-tetra-decanoyl-ACPmalonyl-[acyl-carrier-protein] C-acyltransferase (decarboxylating), EC 2.3.1.41
   13-methyl-tetra-decanoyl-ACP + proton + Malonyl-[acyl-carrier protein] => 15-methyl-3-oxo-hexa-decanoyl-ACP + acyl carrier protein + Carbon dioxide  (cytosol)
   Genes: (Eggerthella_lenta_AB8n2.CDS.1133_CDS or Eggerthella_lenta_AB8n2.CDS.1133) and (Eggerthella_lenta_AB8n2.CDS.1603 or Eggerthella_lenta_AB8n2.CDS.1603_CDS)

38. 15-methyl-3-oxo-hexa-decanoyl-ACPNADP+ oxidoreductase, EC 1.1.1.100
   15-methyl-3-oxo-hexa-decanoyl-ACP + proton + Nicotinamide adenine dinucleotide phosphate - reduced <=> 15-methyl-3-hydroxy-hexa-decanoyl-ACP + Nicotinamide adenine dinucleotide phosphate  (cytosol)
   Genes: Eggerthella_lenta_AB8n2.CDS.1052 or Eggerthella_lenta_AB8n2.CDS.521 or Eggerthella_lenta_AB8n2.CDS.1602_CDS or Eggerthella_lenta_AB8n2.CDS.521_CDS or Eggerthella_lenta_AB8n2.CDS.1602 or Eggerthella_lenta_AB8n2.CDS.1052_CDS

39. 15-methyl-3-hydroxy-hexa-decanoyl-ACP hydro-lyase, EC 4.2.1.59
   15-methyl-3-hydroxy-hexa-decanoyl-ACP => 15-methyl-trans-hexa-dec-2-enoyl-ACP + Water  (cytosol)

40. 15mtpalm2eACP[c][e]:nad[c]P+ oxidoreductase (A-specific), EC 1.3.1.10
   15-methyl-trans-hexa-dec-2-enoyl-ACP + proton + Nicotinamide adenine dinucleotide phosphate - reduced => 15-methyl-hexa-decanoyl-ACP + Nicotinamide adenine dinucleotide phosphate  (cytosol)

41. 4-methyl-3-oxo-hexanoyl-ACPmalonyl-[acyl-carrier-protein] C-acyltransferase (decarboxylating), EC 2.3.1.41
   2-methylbutanoyl-ACP,2-methylbutyryl-ACP + proton + Malonyl-[acyl-carrier protein] => 4-methyl-3-oxo-hexanoyl-ACP + acyl carrier protein + Carbon dioxide  (cytosol)
   Genes: (Eggerthella_lenta_AB8n2.CDS.1603_CDS or Eggerthella_lenta_AB8n2.CDS.1603) and (Eggerthella_lenta_AB8n2.CDS.1133 or Eggerthella_lenta_AB8n2.CDS.1133_CDS)

42. 4-methyl-3-oxo-hexanoyl-ACPNADP+ oxidoreductase, EC 1.1.1.100
   4-methyl-3-oxo-hexanoyl-ACP + proton + Nicotinamide adenine dinucleotide phosphate - reduced <=> 4-methyl-3-hydroxy-hexanoyl-ACP + Nicotinamide adenine dinucleotide phosphate  (cytosol)
   Genes: Eggerthella_lenta_AB8n2.CDS.521 or Eggerthella_lenta_AB8n2.CDS.1052 or Eggerthella_lenta_AB8n2.CDS.1602 or Eggerthella_lenta_AB8n2.CDS.521_CDS or Eggerthella_lenta_AB8n2.CDS.1052_CDS or Eggerthella_lenta_AB8n2.CDS.1602_CDS

43. 4-methyl-3-hydroxy-hexanoyl-ACP hydro-lyase, EC 4.2.1.59
   4-methyl-3-hydroxy-hexanoyl-ACP => 4-methyl-trans-hex-2-enoyl-ACP + Water  (cytosol)

44. 4mthex2eACP[c][e]:nad[c]P+ oxidoreductase (A-specific), EC 1.3.1.10
   4-methyl-trans-hex-2-enoyl-ACP + proton + Nicotinamide adenine dinucleotide phosphate - reduced => 4-methyl-hexanoyl-ACP + Nicotinamide adenine dinucleotide phosphate  (cytosol)

45. 4-methyl-hexanoyl-ACPmalonyl-[acyl-carrier-protein] C-acyltransferase (decarboxylating), EC 2.3.1.41
   4-methyl-hexanoyl-ACP + proton + Malonyl-[acyl-carrier protein] => 6-methyl-3-oxo-octanoyl-ACP + acyl carrier protein + Carbon dioxide  (cytosol)
   Genes: (Eggerthella_lenta_AB8n2.CDS.1133_CDS or Eggerthella_lenta_AB8n2.CDS.1133) and (Eggerthella_lenta_AB8n2.CDS.1603 or Eggerthella_lenta_AB8n2.CDS.1603_CDS)

46. 6-methyl-3-oxo-octanoyl-ACPNADP+ oxidoreductase, EC 1.1.1.100
   6-methyl-3-oxo-octanoyl-ACP + proton + Nicotinamide adenine dinucleotide phosphate - reduced <=> 6-methyl-3-hydroxy-octanoyl-ACP + Nicotinamide adenine dinucleotide phosphate  (cytosol)
   Genes: Eggerthella_lenta_AB8n2.CDS.1602 or Eggerthella_lenta_AB8n2.CDS.521_CDS or Eggerthella_lenta_AB8n2.CDS.1052_CDS or Eggerthella_lenta_AB8n2.CDS.1602_CDS or Eggerthella_lenta_AB8n2.CDS.1052 or Eggerthella_lenta_AB8n2.CDS.521

47. 6-methyl-3-hydroxy-octanoyl-ACP hydro-lyase, EC 4.2.1.59
   6-methyl-3-hydroxy-octanoyl-ACP => 6-methyl-trans-oct-2-enoyl-ACP + Water  (cytosol)

48. 6-methyl-trans-oct-2-enoyl-ACPNAD+ oxidoreductase (A-specific), EC 1.3.1.9
   6-methyl-trans-oct-2-enoyl-ACP + proton + Nicotinamide adenine dinucleotide - reduced => 6-methyl-octanoyl-ACP + Nicotinamide adenine dinucleotide  (cytosol)

49. 6-methyl-octanoyl-ACPmalonyl-[acyl-carrier-protein] C-acyltransferase (decarboxylating), EC 2.3.1.41
   6-methyl-octanoyl-ACP + proton + Malonyl-[acyl-carrier protein] => 8-methyl-3-oxo-decanoyl-ACP + acyl carrier protein + Carbon dioxide  (cytosol)
   Genes: (Eggerthella_lenta_AB8n2.CDS.1133_CDS or Eggerthella_lenta_AB8n2.CDS.1133) and (Eggerthella_lenta_AB8n2.CDS.1603 or Eggerthella_lenta_AB8n2.CDS.1603_CDS)

50. 8-methyl-3-oxo-decanoyl-ACPNADP+ oxidoreductase, EC 1.1.1.100
   8-methyl-3-oxo-decanoyl-ACP + proton + Nicotinamide adenine dinucleotide phosphate - reduced <=> 8-methyl-3-hydroxy-decanoyl-ACP + Nicotinamide adenine dinucleotide phosphate  (cytosol)
   Genes: Eggerthella_lenta_AB8n2.CDS.1052 or Eggerthella_lenta_AB8n2.CDS.521 or Eggerthella_lenta_AB8n2.CDS.1052_CDS or Eggerthella_lenta_AB8n2.CDS.521_CDS or Eggerthella_lenta_AB8n2.CDS.1602 or Eggerthella_lenta_AB8n2.CDS.1602_CDS

51. 8-methyl-3-hydroxy-decanoyl-ACP hydro-lyase, EC 4.2.1.59
   8-methyl-3-hydroxy-decanoyl-ACP => 8-methyl-trans-dec-2-enoyl-ACP + Water  (cytosol)

52. 8-methyl-trans-dec-2-enoyl-ACPNAD+ oxidoreductase (A-specific), EC 1.3.1.9
   8-methyl-trans-dec-2-enoyl-ACP + proton + Nicotinamide adenine dinucleotide - reduced => 8-methyl-decanoyl-ACP + Nicotinamide adenine dinucleotide  (cytosol)

53. 8-methyl-decanoyl-ACPmalonyl-[acyl-carrier-protein] C-acyltransferase (decarboxylating), EC 2.3.1.41
   8-methyl-decanoyl-ACP + proton + Malonyl-[acyl-carrier protein] => 10-methyl-3-oxo-dodecanoyl-ACP + acyl carrier protein + Carbon dioxide  (cytosol)
   Genes: (Eggerthella_lenta_AB8n2.CDS.1133 or Eggerthella_lenta_AB8n2.CDS.1133_CDS) and (Eggerthella_lenta_AB8n2.CDS.1603_CDS or Eggerthella_lenta_AB8n2.CDS.1603)

54. 10-methyl-3-oxo-dodecanoyl-ACPNADP+ oxidoreductase, EC 1.1.1.100
   10-methyl-3-oxo-dodecanoyl-ACP + proton + Nicotinamide adenine dinucleotide phosphate - reduced <=> 10-methyl-3-hydroxy-dodecanoyl-ACP + Nicotinamide adenine dinucleotide phosphate  (cytosol)
   Genes: Eggerthella_lenta_AB8n2.CDS.1052 or Eggerthella_lenta_AB8n2.CDS.521 or Eggerthella_lenta_AB8n2.CDS.521_CDS or Eggerthella_lenta_AB8n2.CDS.1602 or Eggerthella_lenta_AB8n2.CDS.1052_CDS or Eggerthella_lenta_AB8n2.CDS.1602_CDS

55. 10-methyl-3-hydroxy-dodecanoyl-ACP hydro-lyase, EC 4.2.1.59
   10-methyl-3-hydroxy-dodecanoyl-ACP => 10-methyl-trans-dodec-2-enoyl-ACP + Water  (cytosol)

56. 10mtddec2eACP[c][e]:nad[c]P+ oxidoreductase (A-specific), EC 1.3.1.10
   10-methyl-trans-dodec-2-enoyl-ACP + proton + Nicotinamide adenine dinucleotide phosphate - reduced => 10-methyl-dodecanoyl-ACP + Nicotinamide adenine dinucleotide phosphate  (cytosol)

57. 10-methyl-dodecanoyl-ACPmalonyl-[acyl-carrier-protein] C-acyltransferase (decarboxylating), EC 2.3.1.41
   10-methyl-dodecanoyl-ACP + proton + Malonyl-[acyl-carrier protein] => 12-methyl-3-oxo-tetra-decanoyl-ACP + acyl carrier protein + Carbon dioxide  (cytosol)
   Genes: (Eggerthella_lenta_AB8n2.CDS.1133 or Eggerthella_lenta_AB8n2.CDS.1133_CDS) and (Eggerthella_lenta_AB8n2.CDS.1603_CDS or Eggerthella_lenta_AB8n2.CDS.1603)

58. 12-methyl-3-oxo-tetra-decanoyl-ACPNADP+ oxidoreductase, EC 1.1.1.100
   12-methyl-3-oxo-tetra-decanoyl-ACP + proton + Nicotinamide adenine dinucleotide phosphate - reduced <=> 12-methyl-3-hydroxy-tetra-decanoyl-ACP + Nicotinamide adenine dinucleotide phosphate  (cytosol)
   Genes: Eggerthella_lenta_AB8n2.CDS.521 or Eggerthella_lenta_AB8n2.CDS.1052 or Eggerthella_lenta_AB8n2.CDS.1602_CDS or Eggerthella_lenta_AB8n2.CDS.521_CDS or Eggerthella_lenta_AB8n2.CDS.1602 or Eggerthella_lenta_AB8n2.CDS.1052_CDS

59. 12-methyl-3-hydroxy-tetra-decanoyl-ACP hydro-lyase, EC 4.2.1.59
   12-methyl-3-hydroxy-tetra-decanoyl-ACP => 12-methyl-trans-tetra-dec-2-enoyl-ACP + Water  (cytosol)

60. 12-methyl-trans-tetra-dec-2-enoyl-ACPNAD+ oxidoreductase (A-specific), EC 1.3.1.9
   12-methyl-trans-tetra-dec-2-enoyl-ACP + proton + Nicotinamide adenine dinucleotide - reduced => 12-methyl-tetra-decanoyl-ACP + Nicotinamide adenine dinucleotide  (cytosol)

61. 12-methyl-tetra-decanoyl-ACPmalonyl-[acyl-carrier-protein] C-acyltransferase (decarboxylating), EC 2.3.1.41
   12-methyl-tetra-decanoyl-ACP + proton + Malonyl-[acyl-carrier protein] => 14-methyl-3-oxo-hexa-decanoyl-ACP + acyl carrier protein + Carbon dioxide  (cytosol)
   Genes: (Eggerthella_lenta_AB8n2.CDS.1603 or Eggerthella_lenta_AB8n2.CDS.1603_CDS) and (Eggerthella_lenta_AB8n2.CDS.1133 or Eggerthella_lenta_AB8n2.CDS.1133_CDS)

62. 14-methyl-3-oxo-hexa-decanoyl-ACPNADP+ oxidoreductase, EC 1.1.1.100
   14-methyl-3-oxo-hexa-decanoyl-ACP + proton + Nicotinamide adenine dinucleotide phosphate - reduced <=> 14-methyl-3-hydroxy-hexa-decanoyl-ACP + Nicotinamide adenine dinucleotide phosphate  (cytosol)
   Genes: Eggerthella_lenta_AB8n2.CDS.521 or Eggerthella_lenta_AB8n2.CDS.1052 or Eggerthella_lenta_AB8n2.CDS.1602_CDS or Eggerthella_lenta_AB8n2.CDS.1052_CDS or Eggerthella_lenta_AB8n2.CDS.1602 or Eggerthella_lenta_AB8n2.CDS.521_CDS

63. 14-methyl-3-hydroxy-hexa-decanoyl-ACP hydro-lyase, EC 4.2.1.59
   14-methyl-3-hydroxy-hexa-decanoyl-ACP => 14-methyl-trans-hexa-dec-2-enoyl-ACP + Water  (cytosol)

64. 14mtpalm2eACP[c][e]:nad[c]P+ oxidoreductase (A-specific), EC 1.3.1.10
   14-methyl-trans-hexa-dec-2-enoyl-ACP + proton + Nicotinamide adenine dinucleotide phosphate - reduced => 14-methyl-hexa-decanoyl-ACP + Nicotinamide adenine dinucleotide phosphate  (cytosol)

65. 4-methyl-pentanoyl-ACPmalonyl-[acyl-carrier-protein] C-acyltransferase (decarboxylating), EC 2.3.1.41
   4-methyl-pentanoyl-ACP + proton + Malonyl-[acyl-carrier protein] => 6-methyl-3-oxo-heptanoyl-ACP + acyl carrier protein + Carbon dioxide  (cytosol)
   Genes: (Eggerthella_lenta_AB8n2.CDS.1133_CDS or Eggerthella_lenta_AB8n2.CDS.1133) and (Eggerthella_lenta_AB8n2.CDS.1603_CDS or Eggerthella_lenta_AB8n2.CDS.1603)

66. 6-methyl-3-oxo-heptanoyl-ACPNADP+ oxidoreductase, EC 1.1.1.100
   6-methyl-3-oxo-heptanoyl-ACP + proton + Nicotinamide adenine dinucleotide phosphate - reduced <=> 6-methyl-3-hydroxy-heptanoyl-ACP + Nicotinamide adenine dinucleotide phosphate  (cytosol)
   Genes: Eggerthella_lenta_AB8n2.CDS.521_CDS or Eggerthella_lenta_AB8n2.CDS.1602 or Eggerthella_lenta_AB8n2.CDS.1052_CDS or Eggerthella_lenta_AB8n2.CDS.1602_CDS or Eggerthella_lenta_AB8n2.CDS.1052 or Eggerthella_lenta_AB8n2.CDS.521

67. 3-oxoacyl-[acyl-carrier-protein] synthase (n-C6:0), EC 2.3.1.41
   Butyryl-ACP (n-C4:0ACP) + proton + Malonyl-[acyl-carrier protein] => 3-Oxohexanoyl-[acyl-carrier protein] + acyl carrier protein + Carbon dioxide  (cytosol)
   Genes: ((Eggerthella_lenta_AB8n2.CDS.1133 or Eggerthella_lenta_AB8n2.CDS.1133_CDS) and (Eggerthella_lenta_AB8n2.CDS.1603 or Eggerthella_lenta_AB8n2.CDS.1603_CDS)) or (Eggerthella_lenta_AB8n2.CDS.2988_CDS or Eggerthella_lenta_AB8n2.CDS.2988)

68. 3-oxoacyl-[acyl-carrier-protein] reductase (n-C6:0), EC 1.1.1.100
   3-Oxohexanoyl-[acyl-carrier protein] + proton + Nicotinamide adenine dinucleotide phosphate - reduced <=> (R)-3-Hydroxyhexanoyl-[acyl-carrier protein] + Nicotinamide adenine dinucleotide phosphate  (cytosol)
   Genes: Eggerthella_lenta_AB8n2.CDS.1052 or Eggerthella_lenta_AB8n2.CDS.521 or Eggerthella_lenta_AB8n2.CDS.1052_CDS or Eggerthella_lenta_AB8n2.CDS.1602 or Eggerthella_lenta_AB8n2.CDS.521_CDS or Eggerthella_lenta_AB8n2.CDS.1602_CDS

69. 6-methyl-heptanoyl-ACPmalonyl-[acyl-carrier-protein] C-acyltransferase (decarboxylating), EC 2.3.1.41
   6-methyl-heptanoyl-ACP + proton + Malonyl-[acyl-carrier protein] => 8-methyl-3-oxo-nonanoyl-ACP + acyl carrier protein + Carbon dioxide  (cytosol)
   Genes: (Eggerthella_lenta_AB8n2.CDS.1133_CDS or Eggerthella_lenta_AB8n2.CDS.1133) and (Eggerthella_lenta_AB8n2.CDS.1603 or Eggerthella_lenta_AB8n2.CDS.1603_CDS)

70. 8-methyl-3-oxo-nonanoyl-ACPNADP+ oxidoreductase, EC 1.1.1.100
   8-methyl-3-oxo-nonanoyl-ACP + proton + Nicotinamide adenine dinucleotide phosphate - reduced <=> 8-methyl-3-hydroxy-nonanoyl-ACP + Nicotinamide adenine dinucleotide phosphate  (cytosol)
   Genes: Eggerthella_lenta_AB8n2.CDS.1602_CDS or Eggerthella_lenta_AB8n2.CDS.521_CDS or Eggerthella_lenta_AB8n2.CDS.1602 or Eggerthella_lenta_AB8n2.CDS.1052_CDS or Eggerthella_lenta_AB8n2.CDS.521 or Eggerthella_lenta_AB8n2.CDS.1052

71. 3-oxoacyl-[acyl-carrier-protein] synthase (n-C8:0), EC 2.3.1.41
   proton + Hexanoyl-ACP (n-C6:0ACP) + Malonyl-[acyl-carrier protein] => 3-Oxooctanoyl-[acyl-carrier protein] + acyl carrier protein + Carbon dioxide  (cytosol)
   Genes: ((Eggerthella_lenta_AB8n2.CDS.1603_CDS or Eggerthella_lenta_AB8n2.CDS.1603) and (Eggerthella_lenta_AB8n2.CDS.1133 or Eggerthella_lenta_AB8n2.CDS.1133_CDS)) or (Eggerthella_lenta_AB8n2.CDS.2988 or Eggerthella_lenta_AB8n2.CDS.2988_CDS)

72. 3-oxoacyl-[acyl-carrier-protein] reductase (n-C8:0), EC 1.1.1.100
   3-Oxooctanoyl-[acyl-carrier protein] + proton + Nicotinamide adenine dinucleotide phosphate - reduced <=> (R)-3-Hydroxyoctanoyl-[acyl-carrier protein] + Nicotinamide adenine dinucleotide phosphate  (cytosol)
   Genes: Eggerthella_lenta_AB8n2.CDS.1602 or Eggerthella_lenta_AB8n2.CDS.521_CDS or Eggerthella_lenta_AB8n2.CDS.1052_CDS or Eggerthella_lenta_AB8n2.CDS.1602_CDS or Eggerthella_lenta_AB8n2.CDS.1052 or Eggerthella_lenta_AB8n2.CDS.521

73. 8-methyl-nonanoyl-ACPmalonyl-[acyl-carrier-protein] C-acyltransferase (decarboxylating), EC 2.3.1.41
   8-methyl-nonanoyl-ACP + proton + Malonyl-[acyl-carrier protein] => 10-methyl-3-oxo-undecanoyl-ACP + acyl carrier protein + Carbon dioxide  (cytosol)
   Genes: (Eggerthella_lenta_AB8n2.CDS.1133 or Eggerthella_lenta_AB8n2.CDS.1133_CDS) and (Eggerthella_lenta_AB8n2.CDS.1603_CDS or Eggerthella_lenta_AB8n2.CDS.1603)

74. 10-methyl-3-oxo-undecanoyl-ACPNADP+ oxidoreductase, EC 1.1.1.100
   10-methyl-3-oxo-undecanoyl-ACP + proton + Nicotinamide adenine dinucleotide phosphate - reduced <=> 10-methyl-3-hydroxy-undecanoyl-ACP + Nicotinamide adenine dinucleotide phosphate  (cytosol)
   Genes: Eggerthella_lenta_AB8n2.CDS.1052_CDS or Eggerthella_lenta_AB8n2.CDS.521_CDS or Eggerthella_lenta_AB8n2.CDS.1602 or Eggerthella_lenta_AB8n2.CDS.1602_CDS or Eggerthella_lenta_AB8n2.CDS.1052 or Eggerthella_lenta_AB8n2.CDS.521

75. 3-hydroxyacyl-CoA dehydratase (3-hydroxybutanoyl-CoA), EC 4.2.1.17
   (S)-3-hydroxybutanoyl-CoA(4-) <=> crotonoyl-CoA(4-) + Water  (cytosol)
   Genes: Eggerthella_lenta_AB8n2.CDS.2521_CDS or Eggerthella_lenta_AB8n2.CDS.2493_CDS or Eggerthella_lenta_AB8n2.CDS.1124 or Eggerthella_lenta_AB8n2.CDS.2521 or Eggerthella_lenta_AB8n2.CDS.2493 or Eggerthella_lenta_AB8n2.CDS.1124_CDS

76. 3-hydroxyacyl-CoA ((R)-3-hydroxybutanoyl-CoA), EC 4.2.1.55
   (R)-3-hydroxybutanoyl-CoA(4-) <=> crotonoyl-CoA(4-) + Water  (cytosol)
   Genes: Eggerthella_lenta_AB8n2.CDS.1766 or Eggerthella_lenta_AB8n2.CDS.1766_CDS

77. 3-hydroxyacyl-CoA dehydratase (3-hydroxyisobutyryl-CoA), EC 4.2.1.17
   2-Methylprop-2-enoyl-CoA + Water => (S)-3-Hydroxyisobutyryl-CoA  (cytosol)
   Genes: Eggerthella_lenta_AB8n2.CDS.2493 or Eggerthella_lenta_AB8n2.CDS.1124_CDS or Eggerthella_lenta_AB8n2.CDS.2521_CDS or Eggerthella_lenta_AB8n2.CDS.1124 or Eggerthella_lenta_AB8n2.CDS.2493_CDS or Eggerthella_lenta_AB8n2.CDS.2521

78. 3-hydroxyacyl-CoA dehydratase (3-hydroxyoctanoyl-CoA), EC 4.2.1.17
   (S)-3-Hydroxyoctanoyl-CoA <=> Water + trans-Oct-2-enoyl-CoA  (cytosol)
   Genes: Eggerthella_lenta_AB8n2.CDS.2493 or Eggerthella_lenta_AB8n2.CDS.1124_CDS or Eggerthella_lenta_AB8n2.CDS.2493_CDS or Eggerthella_lenta_AB8n2.CDS.1124 or Eggerthella_lenta_AB8n2.CDS.2521_CDS or Eggerthella_lenta_AB8n2.CDS.2521

79. 3-hydroxyacyl-CoA dehydratase (3-hydroxydecanoyl-CoA), EC 4.2.1.17
   (S)-3-Hydroxydecanoyl-CoA <=> trans-Dec-2-enoyl-CoA + Water  (cytosol)
   Genes: Eggerthella_lenta_AB8n2.CDS.2493 or Eggerthella_lenta_AB8n2.CDS.1124_CDS or Eggerthella_lenta_AB8n2.CDS.2521_CDS or Eggerthella_lenta_AB8n2.CDS.2493_CDS or Eggerthella_lenta_AB8n2.CDS.1124 or Eggerthella_lenta_AB8n2.CDS.2521

80. 3-hydroxyacyl-CoA dehydratase (3-hydroxydodecanoyl-CoA), EC 4.2.1.17
   (S)-3-Hydroxydodecanoyl-CoA <=> trans-Dodec-2-enoyl-CoA + Water  (cytosol)
   Genes: Eggerthella_lenta_AB8n2.CDS.2493_CDS or Eggerthella_lenta_AB8n2.CDS.1124 or Eggerthella_lenta_AB8n2.CDS.2521_CDS or Eggerthella_lenta_AB8n2.CDS.2521 or Eggerthella_lenta_AB8n2.CDS.2493 or Eggerthella_lenta_AB8n2.CDS.1124_CDS

81. 3-hydroxyacyl-CoA dehydratase (3-hydroxytetradecanoyl-CoA), EC 4.2.1.17
   (S)-3-Hydroxytetradecanoyl-CoA <=> Water + trans-Tetradec-2-enoyl-CoA  (cytosol)
   Genes: Eggerthella_lenta_AB8n2.CDS.1124_CDS or Eggerthella_lenta_AB8n2.CDS.2493 or Eggerthella_lenta_AB8n2.CDS.2521 or Eggerthella_lenta_AB8n2.CDS.2493_CDS or Eggerthella_lenta_AB8n2.CDS.1124 or Eggerthella_lenta_AB8n2.CDS.2521_CDS

82. 3-hydroxyacyl-CoA dehydratase (3-hydroxyhexadecanoyl-CoA), EC 4.2.1.17
   (S)-3-Hydroxyhexadecanoyl-CoA <=> Water + trans-Hexadec-2-enoyl-CoA  (cytosol)
   Genes: Eggerthella_lenta_AB8n2.CDS.1124_CDS or Eggerthella_lenta_AB8n2.CDS.2493 or Eggerthella_lenta_AB8n2.CDS.2521 or Eggerthella_lenta_AB8n2.CDS.2521_CDS or Eggerthella_lenta_AB8n2.CDS.2493_CDS or Eggerthella_lenta_AB8n2.CDS.1124

83. 2-Methylprop-2-enoyl-CoA (2-Methylbut-2-enoyl-CoA), EC 4.2.1.17
   2-methylcrotonoyl-CoA(4-) + Water <=> (2S,3S)-3-hydroxy-2-methylbutanoyl-CoA(4-)  (cytosol)
   Genes: Eggerthella_lenta_AB8n2.CDS.2521 or Eggerthella_lenta_AB8n2.CDS.2521_CDS or Eggerthella_lenta_AB8n2.CDS.2493_CDS or Eggerthella_lenta_AB8n2.CDS.1124 or Eggerthella_lenta_AB8n2.CDS.1124_CDS or Eggerthella_lenta_AB8n2.CDS.2493

84. Fatty-Acid- Coenzyme A Ligase (Tetradecanoate), EC 6.2.1.3
   ATP + Coenzyme A + tetradecanoate (n-C14:0) => AMP + Diphosphate + Tetradecanoyl-CoA (n-C14:0CoA)  (cytosol)
   Genes: Eggerthella_lenta_AB8n2.CDS.2522 or Eggerthella_lenta_AB8n2.CDS.1765_CDS or Eggerthella_lenta_AB8n2.CDS.2807 or Eggerthella_lenta_AB8n2.CDS.1123 or Eggerthella_lenta_AB8n2.CDS.1765 or Eggerthella_lenta_AB8n2.CDS.1123_CDS or Eggerthella_lenta_AB8n2.CDS.2807_CDS or Eggerthella_lenta_AB8n2.CDS.2522_CDS

85. C160 Fatty Acid Activation, EC 6.2.1.3
   ATP + Coenzyme A + Hexadecanoate (n-C16:0) => AMP + Palmitoyl-CoA (n-C16:0CoA) + Diphosphate  (cytosol)
   Genes: Eggerthella_lenta_AB8n2.CDS.2807_CDS or Eggerthella_lenta_AB8n2.CDS.2522_CDS or Eggerthella_lenta_AB8n2.CDS.1765 or Eggerthella_lenta_AB8n2.CDS.1123_CDS or Eggerthella_lenta_AB8n2.CDS.2807 or Eggerthella_lenta_AB8n2.CDS.1123 or Eggerthella_lenta_AB8n2.CDS.2522 or Eggerthella_lenta_AB8n2.CDS.1765_CDS

86. Fatty-Acid- Coenzyme A Ligase (Hexadecenoate)
   ATP + Coenzyme A + Hexadecenoate (n-C16:1) <=> AMP + Hexadecenoyl-CoA (n-C16:1CoA) + Diphosphate  (cytosol)
   Genes: Eggerthella_lenta_AB8n2.CDS.2807_CDS or Eggerthella_lenta_AB8n2.CDS.2522_CDS or Eggerthella_lenta_AB8n2.CDS.1123 or Eggerthella_lenta_AB8n2.CDS.2807 or Eggerthella_lenta_AB8n2.CDS.1123_CDS or Eggerthella_lenta_AB8n2.CDS.1765 or Eggerthella_lenta_AB8n2.CDS.1765_CDS or Eggerthella_lenta_AB8n2.CDS.2522

87. C180 Fatty Acid Activation, EC 6.2.1.3
   ATP + Coenzyme A + octadecanoate (n-C18:0) => AMP + Diphosphate + Stearoyl-CoA (n-C18:0CoA)  (cytosol)
   Genes: Eggerthella_lenta_AB8n2.CDS.1765_CDS or Eggerthella_lenta_AB8n2.CDS.2522 or Eggerthella_lenta_AB8n2.CDS.1123_CDS or Eggerthella_lenta_AB8n2.CDS.1765 or Eggerthella_lenta_AB8n2.CDS.2807 or Eggerthella_lenta_AB8n2.CDS.1123 or Eggerthella_lenta_AB8n2.CDS.2522_CDS or Eggerthella_lenta_AB8n2.CDS.2807_CDS

88. C181 Fatty Acid Activation, EC 6.2.1.3
   ATP + Coenzyme A + octadecenoate (n-C18:1) => AMP + Octadecenoyl-CoA (n-C18:1CoA) + Diphosphate  (cytosol)
   Genes: Eggerthella_lenta_AB8n2.CDS.1765_CDS or Eggerthella_lenta_AB8n2.CDS.2522 or Eggerthella_lenta_AB8n2.CDS.2807 or Eggerthella_lenta_AB8n2.CDS.1123 or Eggerthella_lenta_AB8n2.CDS.1123_CDS or Eggerthella_lenta_AB8n2.CDS.1765 or Eggerthella_lenta_AB8n2.CDS.2522_CDS or Eggerthella_lenta_AB8n2.CDS.2807_CDS

89. fatty-acid--CoA ligase (ANTEISO15), EC 6.2.1.3
   ATP + Coenzyme A + Fatty acid (Anteiso-C15:0) <=> fa4coa,Anteiso-C15:0 CoA Anteisopentadecanoyl-CoA + AMP + Diphosphate  (cytosol)
   Genes: Eggerthella_lenta_AB8n2.CDS.2807_CDS or Eggerthella_lenta_AB8n2.CDS.2522_CDS or Eggerthella_lenta_AB8n2.CDS.1123 or Eggerthella_lenta_AB8n2.CDS.2807 or Eggerthella_lenta_AB8n2.CDS.1765 or Eggerthella_lenta_AB8n2.CDS.1123_CDS or Eggerthella_lenta_AB8n2.CDS.2522 or Eggerthella_lenta_AB8n2.CDS.1765_CDS

90. fatty-acid--CoA ligase (ANTEISO17), EC 6.2.1.3
   ATP + Coenzyme A + Fatty acid (Anteiso-C17:0) <=> fa12coa,Anteiso-C17:0 CoA Anteisoheptadecanoyl-CoA + AMP + Diphosphate  (cytosol)
   Genes: Eggerthella_lenta_AB8n2.CDS.1123_CDS or Eggerthella_lenta_AB8n2.CDS.1765 or Eggerthella_lenta_AB8n2.CDS.1123 or Eggerthella_lenta_AB8n2.CDS.2807 or Eggerthella_lenta_AB8n2.CDS.2807_CDS or Eggerthella_lenta_AB8n2.CDS.2522_CDS or Eggerthella_lenta_AB8n2.CDS.1765_CDS or Eggerthella_lenta_AB8n2.CDS.2522

91. fatty-acid--CoA ligase (ISO14), EC 6.2.1.3
   ATP + Coenzyme A + Fatty acid (Iso-C14:0) <=> AMP + fa1coa,Iso-C14:0 CoA Isotetradecanoyl-CoA + Diphosphate  (cytosol)
   Genes: Eggerthella_lenta_AB8n2.CDS.2807_CDS or Eggerthella_lenta_AB8n2.CDS.2522_CDS or Eggerthella_lenta_AB8n2.CDS.1123 or Eggerthella_lenta_AB8n2.CDS.2807 or Eggerthella_lenta_AB8n2.CDS.1123_CDS or Eggerthella_lenta_AB8n2.CDS.1765 or Eggerthella_lenta_AB8n2.CDS.1765_CDS or Eggerthella_lenta_AB8n2.CDS.2522

92. fatty-acid--CoA ligase (ISO15), EC 6.2.1.3
   ATP + Coenzyme A + Fatty acid (Iso-C15:0) <=> AMP + fa3coa,Iso-C15:0 CoA Isopentadecanoyl-CoA + Diphosphate  (cytosol)
   Genes: Eggerthella_lenta_AB8n2.CDS.2522 or Eggerthella_lenta_AB8n2.CDS.1765_CDS or Eggerthella_lenta_AB8n2.CDS.1765 or Eggerthella_lenta_AB8n2.CDS.1123_CDS or Eggerthella_lenta_AB8n2.CDS.2807 or Eggerthella_lenta_AB8n2.CDS.1123 or Eggerthella_lenta_AB8n2.CDS.2807_CDS or Eggerthella_lenta_AB8n2.CDS.2522_CDS

93. fatty-acid--CoA ligase (ISO16), EC 6.2.1.3
   ATP + Coenzyme A + Fatty acid (iso-C16:0) <=> AMP + fa6coa,Iso-C16:0 CoA Isohexadecanoyl-CoA + Diphosphate  (cytosol)
   Genes: Eggerthella_lenta_AB8n2.CDS.1765_CDS or Eggerthella_lenta_AB8n2.CDS.2522 or Eggerthella_lenta_AB8n2.CDS.2807_CDS or Eggerthella_lenta_AB8n2.CDS.2522_CDS or Eggerthella_lenta_AB8n2.CDS.1123_CDS or Eggerthella_lenta_AB8n2.CDS.1765 or Eggerthella_lenta_AB8n2.CDS.1123 or Eggerthella_lenta_AB8n2.CDS.2807

94. fatty-acid--CoA ligase (ISO17), EC 6.2.1.3
   ATP + Coenzyme A + Fatty acid (Iso-C17:0) <=> AMP + fa11coa, Iso-C17:0 CoA Isoheptadecanoyl-CoA + Diphosphate  (cytosol)
   Genes: Eggerthella_lenta_AB8n2.CDS.2807_CDS or Eggerthella_lenta_AB8n2.CDS.2522_CDS or Eggerthella_lenta_AB8n2.CDS.1765 or Eggerthella_lenta_AB8n2.CDS.1123_CDS or Eggerthella_lenta_AB8n2.CDS.1123 or Eggerthella_lenta_AB8n2.CDS.2807 or Eggerthella_lenta_AB8n2.CDS.2522 or Eggerthella_lenta_AB8n2.CDS.1765_CDS

95. beta-ketoacyl-ACP synthase, EC 2.3.1.41
   Acetyl-ACP + proton + Malonyl-[acyl-carrier protein] => acyl carrier protein + Acetoacetyl-ACP + Carbon dioxide  (cytosol)
   Genes: ((Eggerthella_lenta_AB8n2.CDS.1133 or Eggerthella_lenta_AB8n2.CDS.1133_CDS) and (Eggerthella_lenta_AB8n2.CDS.1603_CDS or Eggerthella_lenta_AB8n2.CDS.1603)) or (Eggerthella_lenta_AB8n2.CDS.2988 or Eggerthella_lenta_AB8n2.CDS.2988_CDS)

96. 3-oxoacyl-[acyl-carrier-protein] reductase (n-C4:0), EC 1.1.1.100
   Acetoacetyl-ACP + proton + Nicotinamide adenine dinucleotide phosphate - reduced <=> (3R)-3-Hydroxyacyl-[acyl-carrier protein] + Nicotinamide adenine dinucleotide phosphate  (cytosol)
   Genes: Eggerthella_lenta_AB8n2.CDS.521 or Eggerthella_lenta_AB8n2.CDS.1052 or Eggerthella_lenta_AB8n2.CDS.1602_CDS or Eggerthella_lenta_AB8n2.CDS.521_CDS or Eggerthella_lenta_AB8n2.CDS.1602 or Eggerthella_lenta_AB8n2.CDS.1052_CDS

Genes: Eggerthella_lenta_AB8n2.CDS.1602, Eggerthella_lenta_AB8n2.CDS.521_CDS, Eggerthella_lenta_AB8n2.CDS.1052_CDS, Eggerthella_lenta_AB8n2.CDS.1602_CDS, Eggerthella_lenta_AB8n2.CDS.1052, Eggerthella_lenta_AB8n2.CDS.521, Eggerthella_lenta_AB8n2.CDS.1133, Eggerthella_lenta_AB8n2.CDS.1133_CDS, Eggerthella_lenta_AB8n2.CDS.1603, Eggerthella_lenta_AB8n2.CDS.1603_CDS, Eggerthella_lenta_AB8n2.CDS.2988_CDS, Eggerthella_lenta_AB8n2.CDS.2988, Eggerthella_lenta_AB8n2.CDS.2521_CDS, Eggerthella_lenta_AB8n2.CDS.2493_CDS, Eggerthella_lenta_AB8n2.CDS.1124, Eggerthella_lenta_AB8n2.CDS.2521, Eggerthella_lenta_AB8n2.CDS.2493, Eggerthella_lenta_AB8n2.CDS.1124_CDS, Eggerthella_lenta_AB8n2.CDS.1766, Eggerthella_lenta_AB8n2.CDS.1766_CDS, Eggerthella_lenta_AB8n2.CDS.2522, Eggerthella_lenta_AB8n2.CDS.1765_CDS, Eggerthella_lenta_AB8n2.CDS.2807, Eggerthella_lenta_AB8n2.CDS.1123, Eggerthella_lenta_AB8n2.CDS.1765, Eggerthella_lenta_AB8n2.CDS.1123_CDS, Eggerthella_lenta_AB8n2.CDS.2807_CDS, Eggerthella_lenta_AB8n2.CDS.2522_CDS